GMP biosynthesis via salvage pathway in Pseudoprimorskyibacter insulae

Class: Purine metabolism. Proteins placed by automatic annotation (unreviewed entries).

Sub-pathway: GMP from guanine
Step 1 of 1: hypoxanthine phosphoribosyltransferase (EC 2.4.2.8); xanthine phosphoribosyltransferase (EC 2.4.2.22). Genes: gpt (PRI8871_01928, A0A2R8AVS4)
  IMP + diphosphate = hypoxanthine + 5-phospho-alpha-D-ribose 1-diphosphate [RHEA:17973]
  GMP + diphosphate = guanine + 5-phospho-alpha-D-ribose 1-diphosphate [RHEA:25424]
  XMP + diphosphate = xanthine + 5-phospho-alpha-D-ribose 1-diphosphate [RHEA:10800]
